Oxidoreductases: acting on the aldehyde or oxo group of donors (EC 1.2) in the metabolic network seed_Seed85962_1 of Helicobacter pylori (strain ATCC 700392 / 26695) (Campylobacter pylori)

- glycolaldehyde:NAD+ oxidoreductase (rxn00979): NADH + 2 H(+) + glycolate <=> NAD(+) + glycolaldehyde + H2O [cytoplasm]. EC 1.2.1.3, 1.2.1.21, 1.2.1.19, 1.2.1.5
- (S)-1-pyrroline-5-carboxylate:NAD+ oxidoreductase (rxn00503): NADH + H(+) + L-glutamate <=> (S)-1-pyrroline-5-carboxylate + NAD(+) + 2 H2O [cytoplasm]. Genes: peg.55. EC 1.2.1.88
- pyruvate:thiamin diphosphate acetaldehydetransferase (decarboxylating) (rxn00011): H(+) + pyruvate + thiamine diphosphate => CO2 + 2-(1-hydroxyethyl)thiamine diphosphate [cytoplasm]. EC 1.2.4.1, 2.2.1.6, 4.1.1.1
- L-Glutamate 5-semialdehyde:NAD+ oxidoreductase (rxn00183): L-glutamate 5-semialdehyde + NAD(+) + H2O <=> NADH + 2 H(+) + L-glutamate [cytoplasm]. Genes: peg.55. EC 1.2.1.88
- pyruvate ferredoxin oxidoreductase (rxn05938): acetyl-CoA + CO2 + a reduced ferredoxin [iron-sulfur] cluster <=> CoA + an oxidized ferredoxin [iron-sulfur] cluster + pyruvate [cytoplasm]. Genes: peg.1095 and peg.1096 and peg.1097 and peg.1098. EC 1.2.7.1
- L-glutamate-semialdehyde: NADP+ oxidoreductase(L-glutamyl-tRNA(Glu)-forming) (rxn06591): NADP(+) + (S)-4-amino-5-oxopentanoate + a tRNAglu <=> NADPH + L-Glutamyl-tRNA-Glu [cytoplasm]. Genes: peg.235. EC 1.2.1.70
- (S)-2-Amino-6-oxohexanoate hydro-lyase (spontaneous) (rxn01664): (S)-2-amino-6-oxohexanoate => H(+) + L-1-piperideine-6-carboxylate + H2O [cytoplasm]. EC 1.2.1.31, 1.4.1.18
- 4-methyl-2-oxopentanoate:NAD+ oxidoreductase (CoA-mehtylpropanoylating) (rxn01207): 3-methylbutanoyl-CoA + NADH + CO2 <=> CoA + NAD(+) + 4-methyl-2-oxopentanoate [cytoplasm]. EC 1.2.4.4, 1.8.1.4, 2.3.1.168
- 2-oxoglutarate synthase (rev) (rxn05939): succinyl-CoA + CO2 + a reduced ferredoxin [iron-sulfur] cluster <=> CoA + 2-oxoglutarate + an oxidized ferredoxin [iron-sulfur] cluster [cytoplasm]. Genes: peg.581 and peg.582 and peg.583 and peg.584. EC 1.2.7.3
- D-glyceraldehyde-3-phosphate:NAD+ oxidoreductase (phosphorylating) (rxn00781): (2R)-3-phospho-glyceroyl phosphate + NADH + H(+) <=> NAD(+) + D-glyceraldehyde 3-phosphate + phosphate [cytoplasm]. Genes: peg.1334 or peg.910. EC 1.2.1.12, 1.2.1.59
- (S)-3-methyl-2-oxopentanoate:NAD+ 2-oxidoreductase (CoA-methylbutanoylating) (rxn02269): CoA + (S)-3-methyl-2-oxopentanoate + NAD(+) <=> NADH + (2S)-2-methylbutanoyl-CoA + CO2 [cytoplasm]. EC 1.2.1.25
- L-Aspartate-4-semialdehyde:NADP+ oxidoreductase (phosphorylating) (rxn01643): 4-phospho-L-aspartate + NADPH + H(+) => NADP(+) + L-aspartate 4-semialdehyde + phosphate [cytoplasm]. Genes: peg.1176. EC 1.2.1.11
- D-erythrose 4-phosphate:NAD+ oxidoreductase (rxn01331): NADH + 4-phospho-D-erythronate + 2 H(+) <=> NAD(+) + D-erythrose 4-phosphate + H2O [cytoplasm]. Genes: peg.1334 or peg.910. EC 1.2.1.72
